MapMan bin: RNA biosynthesis > DNA-dependent RNA polymerase (Pol) complexes > Pol IV catalytic components
Species: Hordeum vulgare
Database: MapMan bin assignment (PLAZA 5.0)
Identifier: 15.1.4
Parent bin: RNA biosynthesis > DNA-dependent RNA polymerase (Pol) complexes
Child terms with annotated genes: RNA biosynthesis > DNA-dependent RNA polymerase (Pol) complexes > Pol IV catalytic components > subunit 1 (1); RNA biosynthesis > DNA-dependent RNA polymerase (Pol) complexes > Pol IV catalytic components > subunit 2 (2)

RNA biosynthesis > DNA-dependent RNA polymerase (Pol) complexes > Pol IV catalytic components > subunit 1 (1):
Horvu_MOREX_1H01G153000

RNA biosynthesis > DNA-dependent RNA polymerase (Pol) complexes > Pol IV catalytic components > subunit 2 (2):
- Horvu_MOREX_7H01G439800
- Horvu_MOREX_2H01G717600
